A KEGG organism pathway
Organism: Atta colombica (Eukaryotes > Animals > Insects > Hymenoptera)
The steps and any description are KEGG's general ones. This genome's genes are matched to them by orthology.
Only part of this genome's gene assignments is listed here.

[Interactions and regulation (reference wiring, genes placed by orthology)]
* 108687546 [BRIP1] binds mus101.
* 108689422 [BABAM] binds 108685242 [BRE] and 108688764 [BRCC3].
* 108694498 [BRCA2] binds Sem1.

[Genes]
* PNPase (108687239): polyribonucleotide nucleotidyltransferase 1, mitochondrial [K00962; EC 2.7.7.8]
* Cdk1 (108687467): cyclin-dependent kinase 1 [K02087; EC 2.7.11.22, 2.7.11.23]
* 108689951: cyclin-dependent kinase 2-like [K02206; EC 2.7.11.22]
* Mcm5 (108690152): DNA replication licensing factor Mcm5 [K02209; EC 5.6.2.3]
* Mcm7 (108688836): DNA replication licensing factor Mcm7 isoform X1 [K02210; EC 5.6.2.3]
* dpa (108691917): DNA replication licensing factor MCM4 [K02212; EC 5.6.2.3]
* grp (108688845): serine/threonine-protein kinase grp isoform X1 [K02216; EC 2.7.11.1]
* DNApol-delta (108686475): DNA polymerase delta catalytic subunit [K02327; EC 2.7.7.7]
* Mcm2 (108690981): DNA replication licensing factor Mcm2 [K02540; EC 5.6.2.3]
* Mcm3 (108686601): DNA replication licensing factor Mcm3 [K02541; EC 5.6.2.3]
* Mcm6 (108689956): DNA replication licensing factor Mcm6 [K02542; EC 5.6.2.3]
* mtSSB (108692071): single-strand DNA-binding protein [K03111]
* Top3beta (108688233): DNA topoisomerase 3-beta-1 [K03165; EC 5.6.2.1]
* Top3alpha (108692137): DNA topoisomerase 3-alpha-like [K03165; EC 5.6.2.1]
* 108691943: DNA polymerase delta subunit 3 [K03504]
* spn-A (108692620): DNA repair protein RAD51 homolog B [K04482]
* tefu (108687273): serine-protein kinase ATM [K04728; EC 2.7.11.1]
* 108692414: serine/threonine-protein kinase ATR [K06640; EC 2.7.11.1]
* 108689447: serine/threonine-protein kinase Chk2-like [K06641; EC 2.7.11.1]
* Rad17 (108684592): cell cycle checkpoint protein [K06662]
* RpA-70 (108692600): replication factor A1 [K07466]
* Mlh1 (108693291): DNA mismatch repair protein MLH1 [K08734]
* Msh6 (108692509): DNA mismatch repair protein MSH6 [K08737]
* 108694498: breast cancer type 2 susceptibility protein homolog isoform X1 [K08775]
* mus81 (108685241): crossover junction endonuclease MUS81 [K08991; EC 3.1.22.-]
* 108692810: ubiquitin-conjugating enzyme E2 N [K10580; EC 2.3.2.23]
* HERC2 (108684665): LOW QUALITY PROTEIN: E3 ubiquitin-protein ligase HERC2 [K10595; EC 2.3.2.26]
* 108690999: E3 ubiquitin-protein ligase RAD18-like [K10627; EC 2.3.2.27]
* 108690847: E3 ubiquitin-protein ligase RNF8-like [K10667; EC 2.3.2.27]
* 108692632: BRCA1-associated RING domain protein 1-like [K10683]
* Uev1A (108690587): ubiquitin-conjugating enzyme E2 variant [K10704]
* mus101 (108693088): topoisomerase (DNA) II binding protein 1 [K10728]
* RecQ4 (108686517): ATP-dependent DNA helicase Q4 [K10730; EC 5.6.2.4]
* Dna2 (108688429): DNA replication ATP-dependent helicase/nuclease DNA2 [K10742; EC 5.6.2.3, 3.1.-.-]
* DNAlig1 (108693079): DNA ligase 1 isoform X1 [K10747; EC 6.5.1.1, 6.5.1.6, 6.5.1.7]
* mre11 (108686263): double-strand break repair protein MRE11 [K10865]
* Rad51D (108693156): RAD51-like protein 3 [K10871]
* okr (108684492): DNA repair and recombination protein RAD54 and RAD54-like protein [K10875; EC 5.6.2.-]
* 108689466: DNA repair and recombination protein RAD54B [K10877; EC 5.6.2.-]
* Xrcc2 (108685471): DNA-repair protein XRCC2 [K10879]
* 108691045: DNA-repair protein XRCC3 [K10880]
* Sem1 (108685850): 26 proteasome complex subunit DSS1 [K10881]
* Blm (108689157): Bloom syndrome protein homolog [K10901; EC 5.6.2.4]
* Hus1-like (108687638): HUS1 checkpoint protein [K10903]
* Rad9 (108689585): cell cycle checkpoint control protein RAD9A isoform X1 [K10994; EC 3.1.11.2]
* Rtel1 (108693925): regulator of telomere elongation helicase 1 homolog [K11136; EC 5.6.2.3]
* 108695055: histone H2A-like [K11251]
* pds5 (108694263): sister chromatid cohesion protein PDS5 [K11267]
* 108695117: histone H1-III-like [K11275]
* 108695180: late histone H1-like [K11275]
* 108688764: lys-63-specific deubiquitinase BRCC36 isoform X1 [K11864; EC 3.4.19.-]
* 108685242: BRCA1-A complex subunit BRE-like [K12173]
* Pif1 (108693359): ATP-dependent DNA helicase PIF1 [K15255; EC 5.6.2.3]
* Gen (108694824): holliday junction resolvase GEN1/YEN1 [K15338; EC 3.1.-.-]
* 108687546: Fanconi anemia group J protein homolog [K15362; EC 5.6.2.3]
* 108689422: BRISC and BRCA1-A complex member 1-like [K20776]
* 108694431: uncharacterized protein LOC108694431 [K20779; EC 2.3.2.31]
* mu2 (108694530): mediator of DNA damage checkpoint protein 1 [K20780]
* 108684467: tumor suppressor p53-binding protein 1 [K20915]
* 108689762: E3 SUMO-protein ligase NSE2-like [K22756; EC 2.3.2.-]
* 108691074: fidgetin-like protein 1 [K22766; EC 5.6.2.-]
* SMC5 (108690700): structural maintenance of chromosomes protein 5 [K22803]
* Nse1 (108691428): non-structural maintenance of chromosomes element 1 homolog isoform X1 [K22817; EC 2.3.2.27]
* 108689732: non-structural maintenance of chromosomes element 3 [K22823]
* Nse4 (108686737): non-structural maintenance of chromosomes element 4 [K22825]

The pathway described above: Homologous recombination - Atta colombica
KEGG pathway acoc03440
Class: Genetic Information Processing > Replication and repair
